A KEGG organism pathway
Organism: Malaciobacter pacificus (Prokaryotes > Bacteria > Campylobacterota > Malaciobacter)
Derived from the reference map by orthology, which does not show that the pathway is active here.

[Interactions and regulation (reference wiring, genes placed by orthology)]
- cheA activates cheY1/cheY2/APAC_1189 [cheY], cheB and cheV by phosphorylation.
- cheB activates and inhibits APAC_0029 [mcp] group (APAC_0029 [mcp], APAC_0348 [mcp], APAC_0379 [mcp], APAC_0639 [mcp], APAC_0779 [mcp], APAC_1149 [mcp], APAC_1292 [mcp], APAC_1475 [mcp], APAC_1491 [mcp], APAC_1587 [mcp], APAC_2090 [mcp]) by demethylation.
- APAC_0029 [mcp] group activates the complex of cheW + cheA.
- cheY1/cheY2/APAC_1189 [cheY] acts indirectly on the complex of fliY/fliN + fliM + fliG.
- cheY1/cheY2/APAC_1189 [cheY] dissociates from cheC.
- cheC binds cheD.
- cheD activates APAC_0029 [mcp] group.
- The complex of fliY/fliN + fliM + fliG acts indirectly on the complex of motAII + motBII.
- cheR activates and inhibits APAC_0029 [mcp] group by methylation.
- fliY/fliN inhibits cheY1/cheY2/APAC_1189 [cheY] by dephosphorylation.

[Genes]
- APAC_0029: PAS sensor-containing MCP-domain signal transduction protein [K03406]
- APAC_0348: Cache sensor-containing MCP-domain signal transduction protein [K03406]
- APAC_0379: MCP-domain signal transduction protein [K03406]
- APAC_0639: MCP-domain signal transduction protein [K03406]
- APAC_0779: MCP-domain signal transduction protein (DUF3365 domain) [K03406]
- APAC_1149: MCP-domain signal transduction protein [K03406]
- APAC_1292: NIT sensor-containing MCP-domain signal transduction protein [K03406]
- APAC_1475: Cache sensor-containing MCP-domain signal transduction protein (chemoreceptor zinc-binding domain) [K03406]
- APAC_1491: MCP-domain signal transduction protein [K03406]
- APAC_1587: MCP-domain signal transduction protein [K03406]
- APAC_2090: Cache sensor-containing MCP-domain signal transduction protein [K03406]
- cheA (APAC_1438): chemotaxis sensory histidine kinase [K03407; EC 2.7.13.3]
- cheW (APAC_0465): purine-binding chemotaxis protein CheW [K03408]
- APAC_1189: signal transduction response regulator [K03413]
- cheY1 (APAC_1439): chemotaxis regulatory protein [K03413]
- cheY2 (APAC_2073): chemotaxis regulatory protein [K03413]
- cheC (APAC_1188): response regulator phosphatase [K03410]
- cheB (APAC_1435): MCP protein-glutamate methylesterase (signal receiver domain) [K03412; EC 3.1.1.61, 3.5.1.44]
- cheV (APAC_0687): chemotaxis signal transduction protein CheV [K03415]
- cheD (APAC_1436): chemotaxis protein CheD [K03411; EC 3.5.1.44]
- cheR (APAC_1437): MCP protein methyltransferase [K00575; EC 2.1.1.80]
- fliG (APAC_2068): flagellar motor switch C-ring protein FliG [K02410]
- fliM (APAC_2327): flagellar motor switch C-ring protein FliM [K02416]
- fliY (APAC_2059): flagellar motor switch C-ring protein FliY [K02417]
- fliN (APAC_2066): flagellar motor switch C-ring protein FliN [K02417]
- motAII (APAC_2058): flagellar motor stator protein [K02556]
- motBII (APAC_2057): flagellar motor stator protein [K02557]

This pathway is Bacterial chemotaxis - Malaciobacter pacificus.
KEGG pathway apai02030
Class: Cellular Processes > Cell motility
